Limonene and pinene degradation in [Lactobacillus] rogosae
Subsystem of Lactobacillus rogosae strain ATCC 27753 (Tjmoutinho/Lactobacillus), a genome-scale metabolic model of [Lactobacillus] rogosae. It holds 3 reactions and 2 genes.
The model file names no subsystems; reactions are grouped by the subsystem or pathway that their identifiers have in BiGG, VMH, KEGG or MetaCyc, so a group may be only a fragment of its pathway.

1. trans-2-Methyl-5-isopropylhexa-2,5-dienal dehydrogenase (rxn04271_c), EC 1.2.1.-
   H2O + NAD + trans-2-Methyl-5-isopropylhexa-2,5-dienal <=> NADH + 2 H+ + trans-2-Methyl-5-isopropylhexa-2,5-dienoic acid  (cytosol)
   Genes: 706562_._3_._peg_._1575

2. cis-2-Methyl-5-isopropylhexa-2,5-dienal dehydrogenase (rxn04270_c), EC 1.2.1.-
   H2O + NAD + cis-2-Methyl-5-isopropylhexa-2,5-dienal <=> NADH + 2 H+ + cis-2-Methyl-5-isopropylhexa-2,5-dienoic acid  (cytosol)
   Genes: 706562_._3_._peg_._1575

3. rxn04238 (rxn04238_c), EC 3.7.1.-
   H2O + 4-Isopropenyl-2-oxy-cyclohexanecarboxyl-CoA <=> H+ + 3-Isopropenylpimelyl-CoA  (cytosol)
   Genes: 706562_._3_._peg_._960